Organism: Mucilaginibacter robiniae. Proteins placed by automatic annotation (unreviewed entries).

Sub-pathway: CMP-3-deoxy-D-manno-octulosonate from 3-deoxy-D-manno-octulosonate and CTP
Step 1 of 1: 3-deoxy-manno-octulosonate cytidylyltransferase (EC 2.7.7.38). Genes: kdsB (HH214_00600, A0A7L5DTU4)
  3-deoxy-alpha-D-manno-oct-2-ulosonate + CTP = CMP-3-deoxy-beta-D-manno-octulosonate + diphosphate [RHEA:23448]

Pathway: CMP-3-deoxy-D-manno-octulosonate biosynthesis (nucleotide-sugar biosynthesis) in Mucilaginibacter robiniae.
